Pathway: Citrate cycle (TCA cycle) - Chryseobacterium wangxinyae
KEGG pathway cwg00020
Organism: Chryseobacterium wangxinyae (Prokaryotes > Bacteria > Bacteroidota > Chryseobacterium)
The steps and any description are KEGG's general ones. This genome's genes are matched to them by orthology.
Only part of this genome's gene assignments is listed here.
Class: Metabolism > Carbohydrate metabolism

The citrate cycle (TCA cycle, Krebs cycle) is an important aerobic pathway for the final steps of the oxidation of carbohydrates and fatty acids. The cycle starts with acetyl-CoA, the activated form of acetate, derived from glycolysis and pyruvate oxidation for carbohydrates and from beta oxidation of fatty acids. The two-carbon acetyl group in acetyl-CoA is transferred to the four-carbon compound of oxaloacetate to form the six-carbon compound of citrate. In a series of reactions two carbons in citrate are oxidized to CO2 and the reaction pathway supplies NADH for use in the oxidative phosphorylation and other metabolic processes. The pathway also supplies important precursor metabolites including 2-oxoglutarate. At the end of the cycle the remaining four-carbon part is transformed back to oxaloacetate. According to the genome sequence data, many organisms seem to lack genes for the full cycle, but contain genes for specific segments.

Reactions
- Enzyme N6-(dihydrolipoyl)lysine <=> Enzyme N6-(lipoyl)lysine. Enzyme N6-(dihydrolipoyl)lysine + NAD+ <=> Enzyme N6-(lipoyl)lysine + NADH + H+ (R07618, EC 1.8.1.4). Catalysed by dihydrolipoyl dehydrogenase: lpdA (PGH12_04395), lpdA (PGH12_05880).
- Succinyl-CoA <=> Succinate. ATP + Succinate + CoA <=> ADP + Orthophosphate + Succinyl-CoA (R00405, EC 6.2.1.5). Catalysed by succinyl-CoA synthetase alpha subunit: sucD (PGH12_08030).
- Fumarate <=> (S)-Malate. (S)-Malate <=> Fumarate + H2O (R01082, EC 4.2.1.2). Catalysed by fumarate hydratase, class II: fumC (PGH12_11940).
